alpha-Linolenic acid metabolism in Candidatus Cibiobacter qucibialis (metagenomic species pangenome msp_0124)
Subsystem of Gut microbiome atlas model msp_0124, a genome-scale metabolic model of Candidatus Cibiobacter qucibialis (metagenomic species pangenome msp_0124). It holds 3 reactions.
The model file names no subsystems; reactions are grouped by the subsystem or pathway that their identifiers have in BiGG, VMH, KEGG or MetaCyc, so a group may be only a fragment of its pathway.

1. rxn07679, EC 4.2.1.17, 4.2.1.74
   H2O + trans-2-Enoyl-OPC8-CoA => 3-Hydroxy-OPC8-CoA  (cytosol)

2. rxn07683, EC 4.2.1.17, 4.2.1.74
   H2O + trans-2-Enoyl-OPC6-CoA => 3-Hydroxy-OPC6-CoA  (cytosol)

3. rxn07687, EC 4.2.1.17, 4.2.1.74
   H2O + trans-2-Enoyl-OPC4-CoA => 3-Hydroxy-OPC4-CoA  (cytosol)